Organism: Glycine max
Source: MapMan bin assignment (MapMan store resource 533)

Protein (12):
- LOC100775644 (rho GTPase-activating protein 5)
- LOC100789327 (rho GTPase-activating protein 3)
- LOC100800436 (rho GTPase-activating protein 3)
- glyma.19g205500
- LOC100807134 (rho GTPase-activating protein 2)
- LOC100798012 (rho GTPase-activating protein 5)
- LOC100812700 (rho GTPase-activating protein 2)
- glyma.10g074400
- LOC100776004 (rho GTPase-activating protein 5)
- LOC100784019 (rho GTPase-activating protein 5)
- LOC100801481 (rho GTPase-activating protein 2)
- LOC100783118 (rho GTPase-activating protein 5)

Protein (5):
- glyma.15g176800
- LOC100796201 (rho GTPase-activating protein REN1)
- LOC100817373 (rho GTPase-activating protein REN1)
- LOC100817923 (rho GTPase-activating protein 7)
- LOC100820132 (rho GTPase-activating protein 7)

Protein (ARO) of RenGAP activity (10):
- LOC100801498 (uncharacterized LOC100801498)
- LOC100779659 (uncharacterized LOC100779659)
- LOC100817454 (copper methylamine oxidase)
- LOC100813824 (uncharacterized LOC100813824)
- LOC100807066 (uncharacterized LOC100807066)
- LOC100794693 (uncharacterized LOC100794693)
- LOC100816188 (uncharacterized LOC100816188)
- LOC100804310 (uncharacterized LOC100804310)
- LOC100794618 (uncharacterized LOC100794618)
- LOC100808385 (uncharacterized LOC100808385)

MapMan bin: Multi-process regulation > ROP-GTPase regulatory system > RopGAP GTPase-activating activities
Identifier: 27.5.2
Parent bin: Multi-process regulation > ROP-GTPase regulatory system
Child terms with annotated genes: Multi-process regulation > ROP-GTPase regulatory system > RopGAP GTPase-activating activities > ROP-activating protein (RopGAP) (12); Multi-process regulation > ROP-GTPase regulatory system > RopGAP GTPase-activating activities > ROP-activating protein (RenGAP) (5); Multi-process regulation > ROP-GTPase regulatory system > RopGAP GTPase-activating activities > regulatory protein (ARO) of RenGAP activity (10)
